EMBL GEMs Roseivivax lentus DSM 29430: Murein Biosynthesis
Organism: Roseivivax lentus DSM 29430
10 reactions and 10 genes.
The model file names no subsystems; reactions are grouped by the subsystem or pathway that their identifiers have in BiGG, VMH, KEGG or MetaCyc, so a group may be only a fragment of its pathway.

reaction | equation | compartment | EC | gene rule | PMID
MDDCP5pp: Murein D,D-carboxypeptidase (murein5p3p) (periplasm) | H2O + Two linked disacharide pentapeptide and tripeptide murein units (uncrosslinked, middle of chain) => D-Alanine + Two linked disacharide tetrapeptide and tripeptide murein units (uncrosslinked, middle of chain) | periplasm | 3.4.16.4 | WP_076448589.1 or WP_076449370.1 or WP_083950545.1 | -
MPTG: Murein polymerizing transglycosylase | 2 Undecaprenyl-diphospho-N-acetylmuramoyl-(N-acetylglucosamine)-L-ala-D-glu-meso-2,6-diaminopimeloyl-D-ala-D-ala [cytosol] => 2 H+ [cytosol] + 2 Undecaprenyl diphosphate [cytosol] + Two linked disacharide pentapeptide murein units (uncrosslinked, middle of chain) [periplasm] | several | - | WP_076444163.1 or WP_076445138.1 or WP_076446776.1 or WP_076449394.1 or (WP_076444163.1 and WP_076445497.1) | -
MCTP1App: Murein crosslinking transpeptidase 1A:(A2pm->D-ala) (periplasm) | Two linked disacharide pentapeptide murein units (uncrosslinked, middle of chain) => D-Alanine + Two disacharide linked murein units, pentapeptide crosslinked tetrapeptide (A2pm->D-ala) (middle of chain) | periplasm | - | WP_076447456.1 | -
MDDCP1pp: Murein D,D-carboxypeptidase (murein5px4p) (periplasm) | H2O + Two disacharide linked murein units, pentapeptide crosslinked tetrapeptide (A2pm->D-ala) (middle of chain) => D-Alanine + Two disacharide linked murein units, tetrapeptide corsslinked tetrapeptide (A2pm->D-ala) (middle of chain) | periplasm | 3.4.16.4 | WP_076448589.1 or WP_076449370.1 or WP_083950545.1 | -
MCTP1Bpp: Murein crosslinking transpeptidase 1B:(A2pm->A2pm) (periplasm) | Two linked disacharide pentapeptide murein units (uncrosslinked, middle of chain) => D-Alanyl-D-alanine + Two disacharide linked murein units, pentapeptide corsslinked tripeptide (A2pm->A2pm) (middle of chain) | periplasm | - | WP_076447456.1 | -
MDDCP3pp: Murein D,D-carboxypeptidase (murein5p5p) (periplasm) | H2O + Two linked disacharide pentapeptide murein units (uncrosslinked, middle of chain) => D-Alanine + Two linked disacharide pentapeptide and tetrapeptide murein units (uncrosslinked, middle of chain) | periplasm | 3.4.16.4 | WP_076448589.1 or WP_076449370.1 or WP_083950545.1 | -
MDDCP4pp: Murein D,D-carboxypeptidase (murein5p4p) (periplasm) | H2O + Two linked disacharide pentapeptide and tetrapeptide murein units (uncrosslinked, middle of chain) => D-Alanine + Two linked disacharide tetrapeptide murein units (uncrosslinked, middle of chain) | periplasm | 3.4.16.4 | WP_076448589.1 or WP_076449370.1 or WP_083950545.1 | -
MPTG2: Murein polymerizing transglycosylase 2 (three linked units) | Undecaprenyl-diphospho-N-acetylmuramoyl-(N-acetylglucosamine)-L-ala-D-glu-meso-2,6-diaminopimeloyl-D-ala-D-ala [cytosol] + Two linked disacharide pentapeptide murein units (uncrosslinked, middle of chain) [periplasm] => H+ [cytosol] + Undecaprenyl diphosphate [cytosol] + Three linked disacharide pentapeptide murein units (uncrosslinked, middle of chain) [periplasm] | several | - | WP_076444163.1 or WP_076444652.1 or (WP_076444163.1 and WP_076445497.1) | -
MCTP2App: Murein crosslinking transpeptidase 1A:(A2pm->D-ala) (periplasm) | Three linked disacharide pentapeptide murein units (uncrosslinked, middle of chain) => 2 D-Alanine + Three disacharide linked murein units (pentapeptide crosslinked tetrapeptide (A2pm->D-ala) tetrapeptide corsslinked tetrapeptide (A2pm->D-ala)) (middle of chain) | periplasm | - | WP_076447456.1 | -
MDDCP2pp: Murein D,D-carboxypeptidase (murein5px4px4p) (periplasm) | H2O + Three disacharide linked murein units (pentapeptide crosslinked tetrapeptide (A2pm->D-ala) tetrapeptide corsslinked tetrapeptide (A2pm->D-ala)) (middle of chain) => D-Alanine + Three disacharide linked murein units (tetrapeptide crosslinked tetrapeptide (A2pm->D-ala) & tetrapeptide corsslinked tetrapeptide (A2pm->D-ala)) (middle of chain) | periplasm | 3.4.16.4 | WP_076448589.1 or WP_076449370.1 or WP_083950545.1 | -